Phenylalanine, tyrosine and tryptophan biosynthesis - Rickettsia rickettsii Iowa
KEGG pathway rrj00400
Organism: Rickettsia rickettsii Iowa (Prokaryotes > Bacteria > Alphaproteobacteria > Rickettsia)
Genes are placed on KEGG's reference pathway by orthology. The organism may not use every step.
Class: Metabolism > Amino acid metabolism

Reactions:
* Phenylpyruvate <=> L-Phenylalanine. L-Phenylalanine + 2-Oxoglutarate <=> Phenylpyruvate + L-Glutamate (R00694, EC 2.6.1.1). Catalysed by aspartate aminotransferase: RrIowa_0153.
* 3-(4-Hydroxyphenyl)pyruvate <=> L-Tyrosine. L-Tyrosine + 2-Oxoglutarate <=> 3-(4-Hydroxyphenyl)pyruvate + L-Glutamate (R00734, EC 2.6.1.1). Catalysed by aspartate aminotransferase: RrIowa_0153.
